A KEGG organism pathway
Organism: Streptococcus dentalis (Prokaryotes > Bacteria > Bacilli > Streptococcus)
The steps and any description are KEGG's general ones. This genome's genes are matched to them by orthology.

## Genes
* rpoB (SM121_01140): (GenBank) DNA-directed RNA polymerase subunit beta [K03043; EC 2.7.7.6]
* rpoC (SM121_01135): (GenBank) DNA-directed RNA polymerase subunit beta' [K03046; EC 2.7.7.6]
* SM121_01365: DNA-directed RNA polymerase subunit alpha [K03040; EC 2.7.7.6]
* rpoZ (SM121_09365): (GenBank) DNA-directed RNA polymerase subunit omega [K03060; EC 2.7.7.6]
* rpoE (SM121_00265): (GenBank) DNA-directed RNA polymerase subunit delta [K03048]

This pathway is RNA polymerase - Streptococcus dentalis.
KEGG pathway sden03020
Class: Genetic Information Processing > Transcription
